Pathway: Fatty acid biosynthesis - Treponema rectale
KEGG pathway trc00061
Organism: Treponema rectale (Prokaryotes > Bacteria > Spirochaetota > Treponema)
Derived from the reference map by orthology, which does not show that the pathway is active here.
Class: Metabolism > Lipid metabolism

Fatty acid biosynthesis, initiation (module M00082, partly present):
Step 1: Acetyl-CoA <=> Malonyl-CoA. ATP + Acetyl-CoA + HCO3- <=> ADP + Orthophosphate + Malonyl-CoA (R00742, EC 6.4.1.2). Catalysed by acetyl-CoA carboxylase, biotin carboxylase subunit: accC (DYE49_01085); acetyl-CoA carboxylase carboxyl transferase subunit alpha: DYE49_01075; acetyl-CoA carboxylase carboxyl transferase subunit beta: accD (DYE49_01080); acetyl-CoA carboxylase biotin carboxyl carrier protein: DYE49_01090.
Step 2: Malonyl-CoA => Malonyl-[acyl-carrier protein]. Malonyl-CoA + Acyl-carrier protein <=> CoA + Malonyl-[acyl-carrier protein] (R01626, EC 2.3.1.39). Catalysed by [acyl-carrier-protein] S-malonyltransferase: DYE49_01070, DYE49_09780.
Step 3: From the substrate of step 1: Acetyl-CoA => Acetyl-[acyl-carrier protein]. Reaction R01624. No gene is listed for this step.
Step 4: Acetyl-[acyl-carrier protein] + Malonyl-[acyl-carrier protein] => Acetoacetyl-[acp]. Acetyl-[acyl-carrier protein] + Malonyl-[acyl-carrier protein] <=> Acetoacetyl-[acp] + CO2 + Acyl-carrier protein (R04355, EC 2.3.1.179, 2.3.1.41). Catalysed by 3-oxoacyl-[acyl-carrier-protein] synthase I: DYE49_08500; 3-oxoacyl-[acyl-carrier-protein] synthase II: DYE49_01115, DYE49_08485, fabF (DYE49_08740), fabF (DYE49_09765).

Further reactions:
  Acetoacetyl-[acp] <=> (3R)-3-Hydroxybutanoyl-[acyl-carrier protein]. (3R)-3-Hydroxybutanoyl-[acyl-carrier protein] + NADP+ <=> Acetoacetyl-[acp] + NADPH + H+ (R04533, EC 1.1.1.100). Catalysed by 3-oxoacyl-[acyl-carrier protein] reductase: DYE49_00870, DYE49_01110, DYE49_08490, DYE49_09775.
  (3R)-3-Hydroxybutanoyl-[acyl-carrier protein] <=> But-2-enoyl-[acyl-carrier protein]. (3R)-3-Hydroxybutanoyl-[acyl-carrier protein] <=> But-2-enoyl-[acyl-carrier protein] + H2O (R04428, EC 4.2.1.59). Catalysed by 3-hydroxyacyl-[acyl-carrier-protein] dehydratase: fabZ (DYE49_01105), DYE49_09760.
  Butyryl-[acp] + Malonyl-[acyl-carrier protein] => 3-Oxohexanoyl-[acp]. Butyryl-[acp] + Malonyl-[acyl-carrier protein] <=> 3-Oxohexanoyl-[acp] + CO2 + Acyl-carrier protein (R04952, EC 2.3.1.179, 2.3.1.41). Catalysed by 3-oxoacyl-[acyl-carrier-protein] synthase I: DYE49_08500; 3-oxoacyl-[acyl-carrier-protein] synthase II: DYE49_01115, DYE49_08485, fabF.
  3-Oxohexanoyl-[acp] <=> (3R)-3-Hydroxyhexanoyl-[acyl-carrier protein]. (3R)-3-Hydroxyhexanoyl-[acyl-carrier protein] + NADP+ <=> 3-Oxohexanoyl-[acp] + NADPH + H+ (R04953, EC 1.1.1.100). Catalysed by 3-oxoacyl-[acyl-carrier protein] reductase: DYE49_00870, DYE49_01110, DYE49_08490, DYE49_09775.
  (3R)-3-Hydroxyhexanoyl-[acyl-carrier protein] <=> trans-Hex-2-enoyl-[acp]. (3R)-3-Hydroxyhexanoyl-[acyl-carrier protein] <=> trans-Hex-2-enoyl-[acp] + H2O (R04954, EC 4.2.1.59). Catalysed by 3-hydroxyacyl-[acyl-carrier-protein] dehydratase: fabZ, DYE49_09760.
  Hexanoyl-[acp] + Malonyl-[acyl-carrier protein] => 3-Oxooctanoyl-[acp]. Hexanoyl-[acp] + Malonyl-[acyl-carrier protein] <=> 3-Oxooctanoyl-[acp] + CO2 + Acyl-carrier protein (R04957, EC 2.3.1.179, 2.3.1.41). Catalysed by 3-oxoacyl-[acyl-carrier-protein] synthase I: DYE49_08500; 3-oxoacyl-[acyl-carrier-protein] synthase II: DYE49_01115, DYE49_08485, fabF.
  3-Oxooctanoyl-[acp] <=> (3R)-3-Hydroxyoctanoyl-[acyl-carrier protein]. (3R)-3-Hydroxyoctanoyl-[acyl-carrier protein] + NADP+ <=> 3-Oxooctanoyl-[acp] + NADPH + H+ (R04536, EC 1.1.1.100). Catalysed by 3-oxoacyl-[acyl-carrier protein] reductase: DYE49_00870, DYE49_01110, DYE49_08490, DYE49_09775.
  (3R)-3-Hydroxyoctanoyl-[acyl-carrier protein] <=> trans-Oct-2-enoyl-[acp]. (3R)-3-Hydroxyoctanoyl-[acyl-carrier protein] <=> trans-Oct-2-enoyl-[acp] + H2O (R04537, EC 4.2.1.59). Catalysed by 3-hydroxyacyl-[acyl-carrier-protein] dehydratase: fabZ, DYE49_09760.
  Octanoyl-[acp] + Malonyl-[acyl-carrier protein] => 3-Oxodecanoyl-[acp]. Octanoyl-[acp] + Malonyl-[acyl-carrier protein] <=> 3-Oxodecanoyl-[acp] + CO2 + Acyl-carrier protein (R04960, EC 2.3.1.179, 2.3.1.41). Catalysed by 3-oxoacyl-[acyl-carrier-protein] synthase I: DYE49_08500; 3-oxoacyl-[acyl-carrier-protein] synthase II: DYE49_01115, DYE49_08485, fabF.
  3-Oxodecanoyl-[acp] <=> (3R)-3-Hydroxydecanoyl-[acyl-carrier protein]. (3R)-3-Hydroxydecanoyl-[acyl-carrier protein] + NADP+ <=> 3-Oxodecanoyl-[acp] + NADPH (R04534, EC 1.1.1.100). Catalysed by 3-oxoacyl-[acyl-carrier protein] reductase: DYE49_00870, DYE49_01110, DYE49_08490, DYE49_09775.
  (3R)-3-Hydroxydecanoyl-[acyl-carrier protein] <=> trans-Dec-2-enoyl-[acp]. (3R)-3-Hydroxydecanoyl-[acyl-carrier protein] <=> trans-Dec-2-enoyl-[acp] + H2O (R04535, EC 4.2.1.59). Catalysed by 3-hydroxyacyl-[acyl-carrier-protein] dehydratase: fabZ, DYE49_09760.
  Decanoyl-[acp] + Malonyl-[acyl-carrier protein] => 3-Oxododecanoyl-[acp]. Decanoyl-[acp] + Malonyl-[acyl-carrier protein] <=> 3-Oxododecanoyl-[acp] + CO2 + Acyl-carrier protein (R04963, EC 2.3.1.179, 2.3.1.41). Catalysed by 3-oxoacyl-[acyl-carrier-protein] synthase I: DYE49_08500; 3-oxoacyl-[acyl-carrier-protein] synthase II: DYE49_01115, DYE49_08485, fabF.
  3-Oxododecanoyl-[acp] <=> (3R)-3-Hydroxydodecanoyl-[acyl-carrier protein]. (3R)-3-Hydroxydodecanoyl-[acyl-carrier protein] + NADP+ <=> 3-Oxododecanoyl-[acp] + NADPH + H+ (R04964, EC 1.1.1.100). Catalysed by 3-oxoacyl-[acyl-carrier protein] reductase: DYE49_00870, DYE49_01110, DYE49_08490, DYE49_09775.
  (3R)-3-Hydroxydodecanoyl-[acyl-carrier protein] <=> trans-Dodec-2-enoyl-[acp]. (3R)-3-Hydroxydodecanoyl-[acyl-carrier protein] <=> trans-Dodec-2-enoyl-[acp] + H2O (R04965, EC 4.2.1.59). Catalysed by 3-hydroxyacyl-[acyl-carrier-protein] dehydratase: fabZ, DYE49_09760.
  Dodecanoyl-[acyl-carrier protein] + Malonyl-[acyl-carrier protein] => 3-Oxotetradecanoyl-[acp]. Dodecanoyl-[acyl-carrier protein] + Malonyl-[acyl-carrier protein] <=> 3-Oxotetradecanoyl-[acp] + CO2 + Acyl-carrier protein (R04726, EC 2.3.1.179, 2.3.1.41). Catalysed by 3-oxoacyl-[acyl-carrier-protein] synthase I: DYE49_08500; 3-oxoacyl-[acyl-carrier-protein] synthase II: DYE49_01115, DYE49_08485, fabF.
  3-Oxotetradecanoyl-[acp] <=> (3R)-3-Hydroxytetradecanoyl-[acyl-carrier protein]. (3R)-3-Hydroxytetradecanoyl-[acyl-carrier protein] + NADP+ <=> 3-Oxotetradecanoyl-[acp] + NADPH + H+ (R04566, EC 1.1.1.100). Catalysed by 3-oxoacyl-[acyl-carrier protein] reductase: DYE49_00870, DYE49_01110, DYE49_08490, DYE49_09775.
  (3R)-3-Hydroxytetradecanoyl-[acyl-carrier protein] <=> trans-Tetradec-2-enoyl-[acp]. (3R)-3-Hydroxytetradecanoyl-[acyl-carrier protein] <=> trans-Tetradec-2-enoyl-[acp] + H2O (R04568, EC 4.2.1.59). Catalysed by 3-hydroxyacyl-[acyl-carrier-protein] dehydratase: fabZ, DYE49_09760.
  Tetradecanoyl-[acp] + Malonyl-[acyl-carrier protein] => 3-Oxohexadecanoyl-[acp]. Tetradecanoyl-[acp] + Malonyl-[acyl-carrier protein] <=> 3-Oxohexadecanoyl-[acp] + CO2 + Acyl-carrier protein (R04968, EC 2.3.1.179, 2.3.1.41). Catalysed by 3-oxoacyl-[acyl-carrier-protein] synthase I: DYE49_08500; 3-oxoacyl-[acyl-carrier-protein] synthase II: DYE49_01115, DYE49_08485, fabF.
  3-Oxohexadecanoyl-[acp] <=> (3R)-3-Hydroxypalmitoyl-[acyl-carrier protein]. (3R)-3-Hydroxypalmitoyl-[acyl-carrier protein] + NADP+ <=> 3-Oxohexadecanoyl-[acp] + NADPH + H+ (R04543, EC 1.1.1.100). Catalysed by 3-oxoacyl-[acyl-carrier protein] reductase: DYE49_00870, DYE49_01110, DYE49_08490, DYE49_09775.
  (3R)-3-Hydroxypalmitoyl-[acyl-carrier protein] <=> trans-Hexadec-2-enoyl-[acp]. (3R)-3-Hydroxypalmitoyl-[acyl-carrier protein] <=> trans-Hexadec-2-enoyl-[acp] + H2O (R04544, EC 4.2.1.59). Catalysed by 3-hydroxyacyl-[acyl-carrier-protein] dehydratase: fabZ, DYE49_09760.
  Hexadecanoic acid => Palmitoyl-CoA. ATP + Hexadecanoic acid + CoA <=> AMP + Palmitoyl-CoA + Diphosphate (R01280, EC 6.2.1.3). Catalysed by long-chain-fatty-acid---CoA ligase: DYE49_01980, DYE49_10795, DYE49_10955.
  Acyl-[acyl-carrier protein] + Malonyl-[acyl-carrier protein] => 3-Oxoacyl-[acyl-carrier protein]. Acyl-[acyl-carrier protein] + Malonyl-[acyl-carrier protein] <=> 3-Oxoacyl-[acyl-carrier protein] + CO2 + Acyl-carrier protein (R02768, EC 2.3.1.179, 2.3.1.41). Catalysed by 3-oxoacyl-[acyl-carrier-protein] synthase I: DYE49_08500; 3-oxoacyl-[acyl-carrier-protein] synthase II: DYE49_01115, DYE49_08485, fabF.
  3-Oxoacyl-[acyl-carrier protein] <=> (3R)-3-Hydroxyacyl-[acyl-carrier protein]. (3R)-3-Hydroxyacyl-[acyl-carrier protein] + NADP+ <=> 3-Oxoacyl-[acyl-carrier protein] + NADPH + H+ (R02767, EC 1.1.1.100). Catalysed by 3-oxoacyl-[acyl-carrier protein] reductase: DYE49_00870, DYE49_01110, DYE49_08490, DYE49_09775.
  (3R)-3-Hydroxyacyl-[acyl-carrier protein] <=> trans-2,3-Dehydroacyl-[acyl-carrier protein]. (3R)-3-Hydroxyacyl-[acyl-carrier protein] <=> trans-2,3-Dehydroacyl-[acyl-carrier protein] + H2O (R10208, EC 4.2.1.59). Catalysed by 3-hydroxyacyl-[acyl-carrier-protein] dehydratase: fabZ, DYE49_09760.
  Hexadecanoyl-[acp] + Malonyl-[acyl-carrier protein] => 3-Oxostearoyl-[acp]. Hexadecanoyl-[acp] + Malonyl-[acyl-carrier protein] <=> 3-Oxostearoyl-[acp] + Acyl-carrier protein + CO2 (R07762, EC 2.3.1.179, 2.3.1.41). Catalysed by 3-oxoacyl-[acyl-carrier-protein] synthase I: DYE49_08500; 3-oxoacyl-[acyl-carrier-protein] synthase II: DYE49_01115, DYE49_08485, fabF.
  3-Oxostearoyl-[acp] <=> (3R)-3-Hydroxyoctadecanoyl-[acyl-carrier protein]. 3-Oxostearoyl-[acp] + NADPH + H+ <=> (3R)-3-Hydroxyoctadecanoyl-[acyl-carrier protein] + NADP+ (R07763, EC 1.1.1.100). Catalysed by 3-oxoacyl-[acyl-carrier protein] reductase: DYE49_00870, DYE49_01110, DYE49_08490, DYE49_09775.
  (3R)-3-Hydroxyoctadecanoyl-[acyl-carrier protein] <=> (2E)-Octadecenoyl-[acp]. (3R)-3-Hydroxyoctadecanoyl-[acyl-carrier protein] <=> (2E)-Octadecenoyl-[acp] + H2O (R07764, EC 2.3.1.-, 4.2.1.-). Catalysed by 3-hydroxyacyl-[acyl-carrier-protein] dehydratase: fabZ, DYE49_09760.
  Long-chain fatty acid => Long-chain acyl-CoA. ATP + Long-chain fatty acid + CoA <=> AMP + Diphosphate + Long-chain acyl-CoA (R00390, EC 6.2.1.3). Catalysed by long-chain-fatty-acid---CoA ligase: DYE49_01980, DYE49_10795, DYE49_10955.

Other genes on the map:
  DYE49_01095: acyl carrier protein [K02078]
  DYE49_01120: acyl carrier protein [K02078]
  DYE49_03080: acyl carrier protein [K02078]
  acpP (DYE49_05655): acyl carrier protein [K02078]
  DYE49_08535: acyl carrier protein [K02078]
  DYE49_08540: acyl carrier protein [K02078]

Modules complete in this genome:
  beta-Oxidation, acyl-CoA synthesis (M00086)
